# Sulfur relay system - Candidatus Riesia sp. GBBU
KEGG pathway rig04122
Organism: Candidatus Riesia sp. GBBU (Prokaryotes > Bacteria > Enterobacteria > Riesia)
Genes are placed on KEGG's reference pathway by orthology. The organism may not use every step.
Only part of this genome's gene assignments is listed here.
Class: Genetic Information Processing > Folding, sorting and degradation

Interactions and regulation (reference wiring, genes placed by orthology):
Key: -> activation, -| inhibition, => induced expression, =| repressed expression, --- binding, -+- dissociation, ..> indirect effect, -/- lost interaction, ... state change.
AOQ88_01715 [tusB] -> AOQ88_01720 [tusC]
AOQ88_02035 [tusA]/AOQ88_02415 [tusA] -> AOQ88_01725 [tusD]
AOQ88_01725 [tusD] -> AOQ88_01720 [tusC]; AOQ88_01795 [tusE]
AOQ88_01795 [tusE] -> mnmA (binding/association)

Genes:
mnmA (AOQ88_00565): tRNA 2-thiouridylase [K00566; EC 2.8.1.13]
AOQ88_02035: hypothetical protein [K04085; EC 2.8.1.-]
AOQ88_02415: hypothetical protein [K04085; EC 2.8.1.-]
AOQ88_01725: hypothetical protein [K07235; EC 2.8.1.-]
AOQ88_01720: hypothetical protein [K07236]
AOQ88_01715: hypothetical protein [K07237]
AOQ88_01795: sulfur relay protein TusE [K11179; EC 2.8.1.-]
